Nutrient uptake > metal homeostasis > iron > iron storage > non-haem ferritin
Populus trichocarpa, MapMan bin assignment (PLAZA 5.0)

Identifier: 25.4.2.4.1
Parent bin: Nutrient uptake > metal homeostasis > iron > iron storage

Genes assigned to this bin (4):
LOC7474413, LOC7462089, LOC7460396, LOC7468070
